One subsystem of EMBL GEMs Rhodopirellula islandica K833, a genome-scale metabolic model of Rhodopirellula islandica K833: 31 reactions and 28 genes.
The model file names no subsystems; reactions are grouped by the subsystem or pathway that their identifiers have in BiGG, VMH, KEGG or MetaCyc, so a group may be only a fragment of its pathway.

reaction | equation | compartment | EC | gene rule | PMID
Acetylornithine deacetylase | N2-Acetyl-L-ornithine + H2O → Acetate + Ornithine | cytosol | 3.5.1.16 | WP_047817382.1 | -
Ornithine carbamoyltransferase | Carbamoyl phosphate + Ornithine ⇌ L-Citrulline + H+ + Phosphate | cytosol | 2.1.3.3 | WP_047815321.1 | -
Argininosuccinate synthase | L-Aspartate + ATP + L-Citrulline → AMP + N(omega)-(L-Arginino)succinate + H+ + Diphosphate | cytosol | 6.3.4.5 | WP_047817076.1 | -
Argininosuccinate lyase | N(omega)-(L-Arginino)succinate ⇌ L-Arginine + Fumarate | cytosol | 4.3.2.1 | WP_047812688.1 | -
Arginine decarboxylase | L-Arginine + H+ → Agmatine + CO2 | cytosol | 4.1.1.19 | WP_047814981.1 | -
Ornithine Decarboxylase | H+ + Ornithine → CO2 + Putrescine | cytosol | 4.1.1.17 | WP_047815797.1 | -
Putrescine Transaminase | 2-Oxoglutarate + Putrescine → 4-Aminobutanal + L-Glutamate | cytosol | 2.6.1.82 | - | -
Aminobutyraldehyde dehydrogenase | 4-Aminobutanal + H2O + Nicotinamide adenine dinucleotide → 4-Aminobutanoate + 2 H+ + Nicotinamide adenine dinucleotide - reduced | cytosol | 1.2.1.3 | WP_047816477.1 or WP_083434805.1 | -
4-aminobutyrate transaminase | 4-Aminobutanoate + 2-Oxoglutarate → L-Glutamate + Succinic semialdehyde | cytosol | 2.6.1.19 | WP_047816774.1 | -
N-acetylglutamate synthase | Acetyl-CoA + L-Glutamate → N-Acetyl-L-glutamate + Coenzyme A + H+ | cytosol | 2.3.1.1 | WP_047815943.1 or WP_047816016.1 | -
Acetylglutamate kinase | N-Acetyl-L-glutamate + ATP → N-Acetyl-L-glutamyl 5-phosphate + ADP | cytosol | 2.7.2.8 | WP_047815319.1 | -
N-acetyl-g-glutamyl-phosphate reductase | N-Acetyl-L-glutamate 5-semialdehyde + Nicotinamide adenine dinucleotide phosphate + Phosphate ⇌ N-Acetyl-L-glutamyl 5-phosphate + H+ + Nicotinamide adenine dinucleotide phosphate - reduced | cytosol | 1.2.1.38 | WP_047816319.1 | -
Acetylornithine transaminase | N2-Acetyl-L-ornithine + 2-Oxoglutarate ⇌ N-Acetyl-L-glutamate 5-semialdehyde + L-Glutamate | cytosol | 2.6.1.11 | WP_047815845.1 | -
N-acetylornithine deacetylase | N-Acetyl-L-glutamate 5-semialdehyde + H2O → Acetate + L-Glutamate 5-semialdehyde | cytosol | - | WP_047817382.1 | -
L-glutamate 5-semialdehyde dehydratase (spontaneous) | L-Glutamate 5-semialdehyde → 1-Pyrroline-5-carboxylate + H+ + H2O | cytosol | - | none (spontaneous) | -
1-pyrroline-5-carboxylate dehydrogenase | 1-Pyrroline-5-carboxylate + 2 H2O + Nicotinamide adenine dinucleotide → L-Glutamate + H+ + Nicotinamide adenine dinucleotide - reduced | cytosol | 1.5.1.12 | WP_047815680.1 or WP_047817068.1 | -
Glutamate 5-kinase | ATP + L-Glutamate → ADP + L-Glutamate 5-phosphate | cytosol | 2.7.2.11 | WP_047813245.1 | -
Glutamate-5-semialdehyde dehydrogenase | L-Glutamate 5-phosphate + H+ + Nicotinamide adenine dinucleotide phosphate - reduced → L-Glutamate 5-semialdehyde + Nicotinamide adenine dinucleotide phosphate + Phosphate | cytosol | 1.2.1.41 | WP_047813618.1 | -
Glutamate 5 semialdehyde dehydrogenase | L-Glutamate 5-phosphate + H+ + Nicotinamide adenine dinucleotide - reduced → L-Glutamate 5-semialdehyde + Nicotinamide adenine dinucleotide + Phosphate | cytosol | 1.2.1.41 | WP_047813618.1 | -
Pyrroline-5-carboxylate reductase | 1-Pyrroline-5-carboxylate + 2 H+ + Nicotinamide adenine dinucleotide phosphate - reduced → Nicotinamide adenine dinucleotide phosphate + L-Proline | cytosol | 1.5.1.2 | WP_047815422.1 | -
Proline dehydrogenase | Flavin adenine dinucleotide oxidized + L-Proline → 1-Pyrroline-5-carboxylate + Flavin adenine dinucleotide reduced + H+ | cytosol | 1.5.99.8 | WP_047815680.1 or WP_047817068.1 | -
Pyrroline-5-carboxylate reductase(nadh) | 1-Pyrroline-5-carboxylate + 2 H+ + Nicotinamide adenine dinucleotide - reduced → Nicotinamide adenine dinucleotide + L-Proline | cytosol | 1.5.99.8 | WP_047815422.1 | -
Succinate-semialdehyde dehydrogenase (NAD) | H2O + Nicotinamide adenine dinucleotide + Succinic semialdehyde → 2 H+ + Nicotinamide adenine dinucleotide - reduced + Succinate | cytosol | 1.2.1.24 | WP_047812536.1 or WP_047815173.1 or (WP_047812536.1 and WP_083434805.1) | -
Succinate-semialdehyde dehydrogenase (NADP) | H2O + Nicotinamide adenine dinucleotide phosphate + Succinic semialdehyde → 2 H+ + Nicotinamide adenine dinucleotide phosphate - reduced + Succinate | cytosol | 1.2.1.79 | WP_047812536.1 or WP_047815173.1 or WP_083434805.1 or (WP_047812536.1 and WP_083434805.1) | -
Spermidine synthase | S-Adenosylmethioninamine + Putrescine → 5-Methylthioadenosine + H+ + Spermidine | cytosol | 2.5.1.16 | WP_047813712.1 or WP_047814609.1 | -
5  methylthioadenosine phosphorylase | 5-Methylthioadenosine + Phosphate → Adenine + 5-Methylthio-5-deoxy-D-ribose 1-phosphate | cytosol | 2.4.2.28 | - | -
5-methylthioribose-1-phosphate isomerase | 5-Methylthio-5-deoxy-D-ribose 1-phosphate ⇌ 5-Methylthio-5-deoxy-D-ribulose 1-phosphate | cytosol | 5.3.1.23 | WP_047816510.1 | -
5-Methylthio-5-deoxy-D-ribulose 1-phosphate dehydratase | 5-Methylthio-5-deoxy-D-ribulose 1-phosphate → H2O + 2,3-diketo-5-methylthio-1-phosphopentane | cytosol | 4.2.1.109 | - | -
2,3-diketo-5-methylthio-1-phosphopentane degradation reaction | 3 H2O + 2 Nicotinamide adenine dinucleotide + 2,3-diketo-5-methylthio-1-phosphopentane → Formate + 4 H+ + 2 Nicotinamide adenine dinucleotide - reduced + Phosphate + 2-keto-4-methylthiobutyrate | cytosol | - | - | -
Adenosylmethionine decarboxylase | S-Adenosyl-L-methionine + H+ → S-Adenosylmethioninamine + CO2 | cytosol | 4.1.1.50 | WP_047816067.1 | -
Carbamoyl-phosphate synthase (glutamine-hydrolysing) | 2 ATP + L-Glutamine + H2O + Bicarbonate → 2 ADP + Carbamoyl phosphate + L-Glutamate + 2 H+ + Phosphate | cytosol | 6.3.5.5 | WP_047816049.1 or (WP_047813541.1 and WP_047814911.1) or (WP_047813541.1 and WP_047816049.1) | -

Subsystem: Arginine and proline metabolism